Organism: Streptomyces fagopyri. Proteins placed by automatic annotation (unreviewed entries).

Sub-pathway: L-alanine and anthranilate from L-kynurenine
Step 1 of 1: kynureninase (EC 3.7.1.3). Genes: kynU (GFH48_19515, A0A5Q0LE93)
  L-kynurenine + H2O = anthranilate + L-alanine + H(+) [RHEA:16813]
  3-hydroxy-L-kynurenine + H2O = 3-hydroxyanthranilate + L-alanine + H(+) [RHEA:25143]

Pathway: L-kynurenine degradation (amino-acid degradation) in Streptomyces fagopyri.
